Mannan Metabolism in Neorhizobium galegae bv orientalis str HAMBI 540
Subsystem of EMBL GEMs Neorhizobium galegae bv orientalis str HAMBI 540, a genome-scale metabolic model of Neorhizobium galegae bv orientalis str HAMBI 540. It holds 3 reactions and 1 gene.
The model file names no subsystems; reactions are grouped by the subsystem or pathway that their identifiers have in BiGG, VMH, KEGG or MetaCyc, so a group may be only a fragment of its pathway.

- H2O + Mannotetraose -> D-Mannose + Mannotriose (beta-1,4) in the cytosol. Mannase, encoded by WP_038587256.1.
- H2O + Mannotriose (beta-1,4) -> D-Mannose + Mannobiose (beta-1,4) in the cytosol. Mannase, encoded by WP_038587256.1.
- H2O + Mannobiose (beta-1,4) -> 2 D-Mannose in the cytosol. Mannase, encoded by WP_038587256.1.